Glutathione metabolism in Qipengyuania atrilutea

Class: Sulfur metabolism. Proteins placed by automatic annotation (unreviewed entries).

Member: glutathione gamma-glutamate hydrolase (EC 3.4.19.13); gamma-glutamyltransferase (EC 2.3.2.2). Genes: ggt (HUV48_00895, A0A850H0V1), ggt (HUV48_05625, A0A850H1D3)
  glutathione + H2O = L-cysteinylglycine + L-glutamate [RHEA:28807]
  an N-terminal (5-L-glutamyl)-[peptide] + an alpha-amino acid = 5-L-glutamyl amino acid + an N-terminal L-alpha-aminoacyl-[peptide] [RHEA:23904]
  an S-substituted glutathione + H2O = an S-substituted L-cysteinylglycine + L-glutamate [RHEA:59468]
